Sphingolipid metabolism - Streptomyces rubrolavendulae
KEGG pathway srn00600
Organism: Streptomyces rubrolavendulae (Prokaryotes > Bacteria > Actinomycetota > Streptomyces)
The steps and any description are KEGG's general ones. This genome's genes are matched to them by orthology.
Class: Metabolism > Lipid metabolism

Reactions:
* Gangliotriaosylceramide-II3 sulfate => Lactosylceramide sulfate. Gangliotriaosylceramide-II3 sulfate + H2O <=> Lactosylceramide sulfate + N-Acetyl-D-galactosamine (R12963, EC 3.2.1.52). Catalysed by hexosaminidase: exo_I_2 (A4G23_03525), exo_I_1 (A4G23_01969).
* Globoside => alpha-D-Galactosyl-(1->4)-beta-D-galactosyl-(1->4)-beta-D-glucosyl-(1<->1)-ceramide. alpha-D-Galactosyl-(1->4)-beta-D-galactosyl-(1->4)-beta-D-glucosyl-(1<->1)-ceramide + N-Acetyl-D-galactosamine <=> Globoside + H2O (R04184, EC 3.2.1.52). Catalysed by hexosaminidase: exo_I_2, exo_I_1.
* N-Acetyl-D-galactosaminyl-(N-acetylneuraminyl)-D-galactosyl-D-glucosylceramide => GM3. N-Acetyl-D-galactosaminyl-(N-acetylneuraminyl)-D-galactosyl-D-glucosylceramide + H2O <=> GM3 + N-Acetyl-D-galactosamine (R04586, EC 3.2.1.52). Catalysed by hexosaminidase: exo_I_2, exo_I_1.
* GA2 => Lactosylceramide. GA2 + H2O <=> Lactosylceramide + N-Acetyl-D-galactosamine (R03492, EC 3.2.1.52). Catalysed by hexosaminidase: exo_I_2, exo_I_1.
